GMP biosynthesis in Skermanella aerolata

Class: Purine metabolism. Proteins placed by automatic annotation (unreviewed entries).

Sub-pathway: GMP from XMP (L-Gln route)
Step 1 of 1: GMP synthase (glutamine-hydrolyzing) (EC 6.3.5.2). Genes: guaA (SAE02_53260, A0A512DXH1)
  XMP + L-glutamine + ATP + H2O = GMP + L-glutamate + AMP + diphosphate + 2 H(+) [RHEA:11680]
